L-tryptophan biosynthesis in Streptomyces botrytidirepellens

Class: Amino-acid biosynthesis. Proteins placed by automatic annotation (unreviewed entries).

Sub-pathway: L-tryptophan from chorismate
Step 1 of 5: anthranilate synthase (EC 4.1.3.27). Genes: trpE (EEJ42_46330, A0A3M8SKA2)
  chorismate + L-glutamine = anthranilate + pyruvate + L-glutamate + H(+) [RHEA:21732]
Step 2 of 5: anthranilate phosphoribosyltransferase (EC 2.4.2.18). Genes: trpD (EEJ42_44335, A0A3M8SRN8), trpD (EEJ42_16535, A0A3M8W7C9)
  N-(5-phospho-beta-D-ribosyl)anthranilate + diphosphate = 5-phospho-alpha-D-ribose 1-diphosphate + anthranilate [RHEA:11768]
Step 3 of 5: phosphoribosylanthranilate isomerase (EC 5.3.1.24); 1-(5-phosphoribosyl)-5-[(5-phosphoribosylamino)methylideneamino]imidazole-4-carboxamide isomerase (EC 5.3.1.16). Genes: priA (EEJ42_46250, A0A3M8SLT3)
  N-(5-phospho-beta-D-ribosyl)anthranilate = 1-(2-carboxyphenylamino)-1-deoxy-D-ribulose 5-phosphate [RHEA:21540]
  1-(5-phospho-beta-D-ribosyl)-5-[(5-phospho-beta-D-ribosylamino)methylideneamino]imidazole-4-carboxamide = 5-[(5-phospho-1-deoxy-D-ribulos-1-ylimino)methylamino]-1-(5-phospho-beta-D-ribosyl)imidazole-4-carboxamide [RHEA:15469]
Step 4 of 5: indole-3-glycerol-phosphate synthase (EC 4.1.1.48). Genes: trpC (EEJ42_47670, A0A3M8SME0), trpC (EEJ42_44340, A0A3M8SRS6)
  1-(2-carboxyphenylamino)-1-deoxy-D-ribulose 5-phosphate + H(+) = (1S,2R)-1-C-(indol-3-yl)glycerol 3-phosphate + CO2 + H2O [RHEA:23476]
Step 5 of 5: tryptophan synthase (EC 4.2.1.20). Genes: trpB (EEJ42_47675, A0A3M8SGR9), trpA (EEJ42_47680, A0A3M8SL98)
  (1S,2R)-1-C-(indol-3-yl)glycerol 3-phosphate + L-serine = D-glyceraldehyde 3-phosphate + L-tryptophan + H2O [RHEA:10532]
